A KEGG organism pathway
Organism: Reichenbachiella agarivorans (Prokaryotes > Bacteria > Bacteroidota > Reichenbachiella)
Derived from the reference map by orthology, which does not show that the pathway is active here.

[Reaction sequence 1 (genes listed for only part of it)]
Step 1: Sulfur-carrier protein => Adenylyl-[sulfur-carrier protein]. Reaction R07459. No gene is listed for this step.
Step 2: Adenylyl-[sulfur-carrier protein] => Thiocarboxy-[sulfur-carrier protein]. Reaction R07461. No gene is listed for this step.
Step 3: New starting compound: L-Tyrosine => Iminoglycine. L-Tyrosine + S-Adenosyl-L-methionine + Reduced acceptor <=> Iminoglycine + 4-Cresol + 5'-Deoxyadenosine + L-Methionine + Acceptor (R10246, EC 4.1.99.19). Catalysed by 2-iminoacetate synthase: thiH (N6H18_14105).
Step 4: 1-Deoxy-D-xylulose 5-phosphate + Iminoglycine + Thiocarboxy-[sulfur-carrier protein] => 2-[(2R,5Z)-2-Carboxy-4-methylthiazol-5(2H)-ylidene]ethyl phosphate. 1-Deoxy-D-xylulose 5-phosphate + Iminoglycine + Thiocarboxy-[sulfur-carrier protein] <=> 2-[(2R,5Z)-2-Carboxy-4-methylthiazol-5(2H)-ylidene]ethyl phosphate + Sulfur-carrier protein + 2 H2O (R10247, EC 2.8.1.10). Catalysed by thiazole synthase: N6H18_14110.
Step 5: 2-[(2R,5Z)-2-Carboxy-4-methylthiazol-5(2H)-ylidene]ethyl phosphate => 2-(2-Carboxy-4-methylthiazol-5-yl)ethyl phosphate. Reaction R09977. No gene is listed for this step.
Step 6: New starting compound: Aminoimidazole ribotide => 4-Amino-2-methyl-5-(phosphooxymethyl)pyrimidine. Aminoimidazole ribotide + S-Adenosyl-L-methionine <=> 4-Amino-2-methyl-5-(phosphooxymethyl)pyrimidine + 5'-Deoxyadenosine + L-Methionine + Formate + CO (R03472, EC 4.1.99.17). Catalysed by phosphomethylpyrimidine synthase: thiC (N6H18_14130).
Step 7: 4-Amino-2-methyl-5-(phosphooxymethyl)pyrimidine => 4-Amino-5-hydroxymethyl-2-methylpyrimidine diphosphate. ATP + 4-Amino-2-methyl-5-(phosphooxymethyl)pyrimidine <=> ADP + 4-Amino-5-hydroxymethyl-2-methylpyrimidine diphosphate (R04509, EC 2.7.4.7). Catalysed by hydroxymethylpyrimidine/phosphomethylpyrimidine kinase: N6H18_14120.
Step 8: 4-Amino-5-hydroxymethyl-2-methylpyrimidine diphosphate + 2-(2-Carboxy-4-methylthiazol-5-yl)ethyl phosphate => Thiamin monophosphate. 4-Amino-5-hydroxymethyl-2-methylpyrimidine diphosphate + 2-(2-Carboxy-4-methylthiazol-5-yl)ethyl phosphate <=> Thiamin monophosphate + Diphosphate + CO2 (R10712, EC 2.5.1.3). Catalysed by thiamine-phosphate pyrophosphorylase: N6H18_14115.
Step 9: Thiamin monophosphate => Thiamin diphosphate. ATP + Thiamin monophosphate <=> ADP + Thiamin diphosphate (R00617, EC 2.7.4.16). Catalysed by thiamine-monophosphate kinase: thiL (N6H18_12330).

[Reaction sequence 2 (genes listed for only part of it)]
Step 1: 5-(2-Hydroxyethyl)-4-methylthiazole => 4-Methyl-5-(2-phosphooxyethyl)thiazole. Reaction R04448. No gene is listed for this step.
Step 2: New starting compound: 4-Amino-5-hydroxymethyl-2-methylpyrimidine => 4-Amino-2-methyl-5-(phosphooxymethyl)pyrimidine. ATP + 4-Amino-5-hydroxymethyl-2-methylpyrimidine <=> ADP + 4-Amino-2-methyl-5-(phosphooxymethyl)pyrimidine (R03471, EC 2.7.1.49). Catalysed by hydroxymethylpyrimidine/phosphomethylpyrimidine kinase: N6H18_14120.
Step 3: 4-Amino-2-methyl-5-(phosphooxymethyl)pyrimidine => 4-Amino-5-hydroxymethyl-2-methylpyrimidine diphosphate. Reaction R04509 (N6H18_14120), as in step 7 of reaction sequence 1.
Step 4: 4-Amino-5-hydroxymethyl-2-methylpyrimidine diphosphate + 4-Methyl-5-(2-phosphooxyethyl)thiazole => Thiamin monophosphate. 4-Amino-5-hydroxymethyl-2-methylpyrimidine diphosphate + 4-Methyl-5-(2-phosphooxyethyl)thiazole <=> Diphosphate + Thiamin monophosphate (R03223, EC 2.5.1.3). Catalysed by thiamine-phosphate pyrophosphorylase: N6H18_14115.

[Further reactions]
Thiamin monophosphate => Thiamine. Thiamin monophosphate + H2O <=> Thiamine + Orthophosphate (R02135, EC 3.1.3.100). Catalysed by ribosome biogenesis GTPase / thiamine phosphate phosphatase: rsgA (N6H18_03235).
Thiamin diphosphate => Thiamin monophosphate. Thiamin diphosphate + H2O <=> Thiamin monophosphate + Orthophosphate (R00615, EC 3.6.1.-). Catalysed by ribosome biogenesis GTPase / thiamine phosphate phosphatase: rsgA.
Thiamin diphosphate => Thiamin triphosphate. Thiamin diphosphate + ADP <=> Thiamin triphosphate + AMP (R11319, EC 2.7.4.3). Catalysed by adenylate kinase: N6H18_07105.
D-Glyceraldehyde 3-phosphate + Pyruvate => 1-Deoxy-D-xylulose 5-phosphate. Pyruvate + D-Glyceraldehyde 3-phosphate <=> 1-Deoxy-D-xylulose 5-phosphate + CO2 (R05636, EC 2.2.1.7). Catalysed by 1-deoxy-D-xylulose-5-phosphate synthase: dxs (N6H18_06185).
[Enzyme]-cysteine + L-Cysteine => [Enzyme]-S-sulfanylcysteine. [Enzyme]-cysteine + L-Cysteine <=> [Enzyme]-S-sulfanylcysteine + L-Alanine (R07460, EC 2.8.1.7). Catalysed by cysteine desulfurase: N6H18_04605.

This pathway is Thiamine metabolism - Reichenbachiella agarivorans.
KEGG pathway rek00730
Class: Metabolism > Metabolism of cofactors and vitamins
